A KEGG organism pathway
Organism: Photorhabdus asymbiotica (Prokaryotes > Bacteria > Enterobacteria > Photorhabdus)
The steps and any description are KEGG's general ones. This genome's genes are matched to them by orthology.

Genes:
* PAU_01288: conserved hypothetical protein [K16703; EC 2.4.-.-]
* wecA (PAU_04142): undecaprenyl-phosphate alpha-n-acetylglucosaminyltransferase [K02851; EC 2.7.8.33, 2.7.8.35]
* wecG (PAU_04131): probable UDP-N-acetyl-D-mannosaminuronic acid transferase [K02852; EC 2.4.1.180]
* wecF (PAU_04133): 4-alpha-L-fucosyltransferase [K12582; EC 2.4.1.325]
* cysE (PAU_04345): serine acetyltransferase [K00640; EC 2.3.1.30]
* wbqF (PAU_04333): putative acetyltransferase [K00640; EC 2.3.1.30]

This pathway is Exopolysaccharide biosynthesis - Photorhabdus asymbiotica.
KEGG pathway pay00543
Class: Metabolism > Glycan biosynthesis and metabolism
